Staphylococcus aureus Lr12

Carbohydrate-active enzymes of this genome, by CAZy family (locus or protein name [GenBank protein]).
Taxonomy ID: 1280
Lineage: cellular organisms; Bacteria; Bacillati; Bacillota; Bacilli; Caryophanales; Staphylococcaceae; Staphylococcus
Glycoside Hydrolases (GH) in 14 proteins; GlycosylTransferases (GT) in 22 proteins; Polysaccharide Lyases (PL) in 1 proteins; Carbohydrate Esterases (CE) in 2 proteins; Carbohydrate-Binding Modules (CBM) in 6 proteins

GH1 (2): E1950_11105 (LacG) [QCT63405.1]; E1950_01010 [QCT61554.1]
GH13 (2): E1950_02010 (TreC) [QCT61736.1]; E1950_07485 [QCT62756.1]
GH32 (1): E1950_10250 [QCT63257.1]
GH73 (5): E1950_04260 [QCT62154.1]; E1950_13645 [QCT63869.1]; E1950_08865 [QCT63018.1]; E1950_11730 [QCT64087.1]; E1950_04995 [QCT62293.1]
GH170 (1): E1950_00605 [QCT63996.1]
GHnc (3): E1950_13210 (IsaA) [QCT63788.1]; E1950_10585 (SceD) [QCT63312.1]; E1950_09900 [QCT63197.1]
GT2 (5): E1950_13755 (PgaC) [QCT63890.1]; E1950_02960 [QCT61902.1]; E1950_00965 [QCT61546.1]; E1950_03290 [QCT61967.1]; E1950_13180 [QCT63783.1]
GT4 (8): E1950_00435 [QCT61449.1]; E1950_13665 (GtfA) [QCT63873.1]; E1950_00450 [QCT61452.1]; E1950_02570 [QCT61830.1]; E1950_02565 [QCT61829.1]; E1950_04900 (fragment) [QCT62274.1]; E1950_07220 (BshA) [QCT62704.1]; E1950_00295 [QCT61423.1]
GT8 (1): E1950_13660 (GtfB) [QCT63872.1]
GT26 (1): E1950_02940 [QCT61898.1]
GT28 (2): E1950_07010 [QCT62664.1]; E1950_04790 [QCT62258.1]
GT51 (3): E1950_09435 [QCT63114.1]; E1950_07180 [QCT62696.1]; E1950_08630 [QCT62975.1]
GT119 (2): E1950_05310 [QCT62354.1]; E1950_10510 [QCT63300.1]
PL8 (1): E1950_11175 [QCT63418.1]
CE4 (1): E1950_13765 (IcaB) [QCT63892.1]
CE9 (1): E1950_03275 (NagA) [QCT61964.1]
CBM50 (4): E1950_00190 (SpA) [QCT61402.1]; E1950_07350 (EbpS) [QCT62729.1]; E1950_06060 [QCT62490.1]; E1950_03585 [QCT62025.1]
CBM50+CBM50 (1): E1950_03090 [QCT61928.1]
CBM50+CBM50+CBM50 (1): E1950_01955 (AaA) [QCT61726.1]